# Carbohydrate metabolism > nucleotide sugar biosynthesis > UDP-N-acetylglucosamine biosynthesis > de novo biosynthesis > N-acetylglucosamine-phosphate mutase

Organism: Ananas comosus
Source: MapMan bin assignment (PLAZA 5.0)

Genes assigned to this bin (2):
- Aco015983
- LOC109714699 (phosphoacetylglucosamine mutase-like)

Identifier: 3.13.9.1.3
Parent bin: Carbohydrate metabolism > nucleotide sugar biosynthesis > UDP-N-acetylglucosamine biosynthesis > de novo biosynthesis
